Pathway: Teichoic acid biosynthesis - Rhodospirillum rubrum ATCC 11170
KEGG pathway rru00552
Organism: Rhodospirillum rubrum ATCC 11170 (Prokaryotes > Bacteria > Alphaproteobacteria > Rhodospirillum)
Genes are placed on KEGG's reference pathway by orthology. The organism may not use every step.
Class: Metabolism > Glycan biosynthesis and metabolism

Teichoic acids (TAs) are a class of cell surface glycopolymers found in the cell wall of Gram-positive bacteria. They are anionic polymers consisting of glycerol phosphate (GroP) or ribitol phosphate (RboP) repeat units linked by phosphodiester bonds. There are two types of teichoic acids: wall teichoic acid (WTA), which is attached to peptidoglycan by a disaccharide linkage unit, and lipoteichoic acid (LTA), which is attached to the plasma membrane by the Glc-DAG anchor. The repat units of both WTA and LTA may further be modified by glycosyl residues and/or D-alanine esters, generating structural variations.

## Reactions
- di-trans,poly-cis-Undecaprenyl diphosphate => di-trans,poly-cis-Undecaprenyl phosphate. di-trans,poly-cis-Undecaprenyl diphosphate + H2O <=> di-trans,poly-cis-Undecaprenyl phosphate + Orthophosphate (R05627, EC 3.6.1.27). Catalysed by undecaprenyl-diphosphatase: Rru_A0017, Rru_A1803.

## Other genes on the map
- Rru_A1484: Glycosyl transferase WecB/TagA/CpsF
